Organism: Quercus lobata
Source: MapMan bin assignment (PLAZA 5.0)

Factor (2):
QL02p010726 QL02p010735

Factor (1):
- LOC115954528 (RNA-binding KH domain-containing protein)

Kinase (1):
- LOC115969056 (protein serine/threonine kinase)

MapMan bin: Protein biosynthesis > ribosome biogenesis > small ribosomal subunit (SSU) > SSU processome > pre-40S ribosomal subunit nuclear export
Identifier: 17.1.3.2.2
Parent bin: Protein biosynthesis > ribosome biogenesis > small ribosomal subunit (SSU) > SSU processome
Child terms with annotated genes: Protein biosynthesis > ribosome biogenesis > small ribosomal subunit (SSU) > SSU processome > pre-40S ribosomal subunit nuclear export > export factor (Ltv1) (2); Protein biosynthesis > ribosome biogenesis > small ribosomal subunit (SSU) > SSU processome > pre-40S ribosomal subunit nuclear export > export factor (Dim2) (1); Protein biosynthesis > ribosome biogenesis > small ribosomal subunit (SSU) > SSU processome > pre-40S ribosomal subunit nuclear export > protein kinase (RIO2) (1)
